7-cyano-7-deazaguanine biosynthesis in Cupriavidus pauculus

Class: Purine metabolism. Proteins placed by automatic annotation (unreviewed entries).

Member: 6-carboxytetrahydropterin synthase (EC 4.1.2.50). Genes: CYJ10_25450 (A0A2N5C6I2), EHF44_13315 (A0A3G8H1R9), FOB72_05610 (A0A5P2H1A3)
  7,8-dihydroneopterin 3'-triphosphate + H2O = 6-carboxy-5,6,7,8-tetrahydropterin + triphosphate + acetaldehyde + 2 H(+) [RHEA:27966]
Member: 7-carboxy-7-deazaguanine synthase (EC 4.3.99.3). Genes: queE (CYJ10_25445, A0A2N5C6K4), queE (EHF44_13310, A0A3G8H1E8), queE (FOB72_05605, A0A5P2H0U5)
  6-carboxy-5,6,7,8-tetrahydropterin + H(+) = 7-carboxy-7-carbaguanine + NH4(+) [RHEA:27974]
Member: 7-cyano-7-deazaguanine synthase (EC 6.3.4.20). Genes: queC (CYJ10_08005, A0A2N5CHP5), queC (EHF44_09575, A0A3G8GZJ9), queC (FOB72_11015, A0A5P2H346)
  7-carboxy-7-carbaguanine + NH4(+) + 2 ATP = 7-cyano-7-carbaguanine + 2 AMP + 2 diphosphate + 2 H(+) [RHEA:27982]
